L-histidine degradation into L-glutamate in Corynebacterium otitidis ATCC 51513

Class: Amino-acid degradation. Proteins placed by automatic annotation (unreviewed entries).

Sub-pathway: N-formimidoyl-L-glutamate from L-histidine
Step 1 of 3: histidine ammonia-lyase (EC 4.3.1.3). Genes: HMPREF9719_00098 (K0YHF6)
  L-histidine = trans-urocanate + NH4(+) [RHEA:21232]
Step 2 of 3: urocanate hydratase (EC 4.2.1.49). Genes: hutU (HMPREF9719_01722, K0YP31)
  4-imidazolone-5-propanoate = trans-urocanate + H2O [RHEA:13101]
Step 3 of 3: imidazolonepropionase (EC 3.5.2.7). Genes: HMPREF9719_01723 (I7L9S3)
  4-imidazolone-5-propanoate + H2O = N-formimidoyl-L-glutamate [RHEA:23660]

Sub-pathway: L-glutamate from N-formimidoyl-L-glutamate (hydrolase route)
Step 1 of 1: formimidoylglutamase (EC 3.5.3.8). Genes: hutG (HMPREF9719_01721, I7LCJ8)
  N-formimidoyl-L-glutamate + H2O = formamide + L-glutamate [RHEA:22492]

Not placed at a step:
Other members. Genes: HMPREF9719_00841 (I7IX13)
